Vitamin B6 metabolism in Dorea formicigenerans ERR2221255
Subsystem of AGORA2 Dorea formicigenerans ERR2221255, a genome-scale metabolic model of Dorea formicigenerans ERR2221255, version 2.01. It holds 7 reactions and 7 genes.

1. Erythrose 4-phosphate dehydrogenase, EC 1.2.1.72
   D-Erythrose 4-phosphate + H2O + NAD+ <-> 4-Phospho-D-erythronate + 2 H+ + NADH  (cytosol)
   Genes: ERR2221255.contigs.RAST.CDS.2947 or ERR2221255.contigs.RAST.CDS.3361
   MetaNetX MNXR1822

2. Pyridoxine biosynthesis glutamine amidotransferase, EC 2.4.2.-
   Glyceraldehyde 3-phosphate + L-glutamine + D-ribulose 5-phosphate(2-) -> L-glutamate + 3 H2O + H+ + phosphate + Pyridoxal 5-phosphate  (cytosol)
   Genes: ERR2221255.contigs.RAST.CDS.335 or ERR2221255.contigs.RAST.CDS.334
   MetaNetX MNXR79873

3. O-Phospho-4-hydroxy-L-threonine:2-oxoglutarate aminotransferase, EC 2.6.1.52
   L-glutamate + 2-Oxo-3-hydroxy-4-phosphobutanoate <-> 2-Oxoglutarate + O-Phospho-4-hydroxy-L-threonine  (cytosol)
   Genes: ERR2221255.contigs.RAST.CDS.2425
   MetaNetX MNXR32039

4. 4-Hydroxy-L-threonine synthase, EC 4.2.3.1
   H2O + O-Phospho-4-hydroxy-L-threonine -> 4-Hydroxy-L-threonine + phosphate  (cytosol)
   Genes: ERR2221255.contigs.RAST.CDS.962
   MetaNetX MNXR239

5. Pyridoxamine Kinase, EC 2.7.1.35
   ATP + Pyridoxamine -> ADP + H+ + Pyridoxamine 5-phosphate  (cytosol)
   Genes: ERR2221255.contigs.RAST.CDS.2129
   Rhea 25107; KEGG R02493; MetaNetX MNXR103357

6. Pyridoxal Kinase, EC 2.7.1.35
   ATP + Pyridoxal -> ADP + H+ + Pyridoxal 5-phosphate  (cytosol)
   Genes: ERR2221255.contigs.RAST.CDS.2129
   Rhea 10227; KEGG R00174; MetaNetX MNXR103361

7. Pyridoxine Kinase, EC 2.7.1.35
   ATP + Pyridoxine -> ADP + H+ + Pyridoxine 5-phosphate  (cytosol)
   Genes: ERR2221255.contigs.RAST.CDS.2129
   Rhea 25111; KEGG R01909; MetaNetX MNXR103362